Organism: Yoonia ponticola. Proteins placed by automatic annotation (unreviewed entries).

Sub-pathway: phosphatidylglycerol from CDP-diacylglycerol
Step 2 of 2: phosphatidylglycerophosphatase (EC 3.1.3.27). Genes: FHS72_001516 (A0A7W9BKE5)
  a 1,2-diacyl-sn-glycero-3-phospho-(1'-sn-glycero-3'-phosphate) + H2O = a 1,2-diacyl-sn-glycero-3-phospho-(1'-sn-glycerol) + phosphate [RHEA:33751]

Pathway: phosphatidylglycerol biosynthesis (phospholipid metabolism) in Yoonia ponticola.
